Organism: Leptospira johnsonii. Proteins placed by automatic annotation (unreviewed entries).

Sub-pathway: pyridoxine 5'-phosphate from D-erythrose 4-phosphate
Step 3 of 5: phosphoserine transaminase (EC 2.6.1.52). Genes: serC (LPTSP1_24700, A0A2P2D4B3)
  4-(phosphooxy)-L-threonine + 2-oxoglutarate = (R)-3-hydroxy-2-oxo-4-phosphooxybutanoate + L-glutamate [RHEA:16573]
  O-phospho-L-serine + 2-oxoglutarate = 3-phosphooxypyruvate + L-glutamate [RHEA:14329]
Step 5 of 5: pyridoxine 5'-phosphate synthase (EC 2.6.99.2). Genes: pdxJ (LPTSP1_16610, A0A2P2D214)
  3-amino-2-oxopropyl phosphate + 1-deoxy-D-xylulose 5-phosphate = pyridoxine 5'-phosphate + phosphate + 2 H2O + H(+) [RHEA:15265]

Pathway: pyridoxine 5'-phosphate biosynthesis (cofactor biosynthesis) in Leptospira johnsonii.
